L-tryptophan degradation via kynurenine pathway in Hyaloscypha hepaticicola

Class: Amino-acid degradation. Proteins placed by automatic annotation (unreviewed entries).

Sub-pathway: L-kynurenine from L-tryptophan
Step 2 of 2: arylformamidase (EC 3.5.1.9). Genes: NA56DRAFT_664644 (A0A2J6PKP1)
  N-formyl-L-kynurenine + H2O = L-kynurenine + formate + H(+) [RHEA:13009]
